# beta-Alanine metabolism - Novosphingobium resinovorum
KEGG pathway nre00410
Organism: Novosphingobium resinovorum (Prokaryotes > Bacteria > Alphaproteobacteria > Novosphingobium)
Genes are placed on KEGG's reference pathway by orthology. The organism may not use every step.
Class: Metabolism > Metabolism of other amino acids

[Reactions]
Propenoyl-CoA <=> 3-Hydroxypropionyl-CoA. 3-Hydroxypropionyl-CoA <=> Propenoyl-CoA + H2O (R03045, EC 4.2.1.17). Catalysed by enoyl-CoA hydratase: BES08_01520; 3-hydroxyacyl-CoA dehydrogenase / enoyl-CoA hydratase / 3-hydroxybutyryl-CoA epimerase: BES08_26655, BES08_18285.
beta-Alanine => Pantothenate. ATP + (R)-Pantoate + beta-Alanine <=> AMP + Diphosphate + Pantothenate (R02473, EC 6.3.2.1). Catalysed by pantoate--beta-alanine ligase: BES08_15320.
Malonyl-CoA => Acetyl-CoA. Malonyl-CoA <=> Acetyl-CoA + CO2 (R00233, EC 4.1.1.9). Catalysed by malonyl-CoA decarboxylase: BES08_14950.
5,6-Dihydrouracil <=> 3-Ureidopropionate. 5,6-Dihydrouracil + H2O <=> 3-Ureidopropionate (R02269, EC 3.5.2.2). Catalysed by dihydropyrimidinase: BES08_22250.
3-Aminopropanal => beta-Alanine. 3-Aminopropanal + NAD+ + H2O <=> beta-Alanine + NADH + H+ (R00904, EC 1.2.1.3). Catalysed by aldehyde dehydrogenase (NAD+): BES08_04910, BES08_06425, BES08_06305, BES08_10690, BES08_12420, BES08_27320, BES08_18440.
4-Aminobutyraldehyde => 4-Aminobutanoate. 4-Aminobutyraldehyde + NAD+ + H2O <=> 4-Aminobutanoate + NADH + H+ (R02549, EC 1.2.1.3). Catalysed by aldehyde dehydrogenase (NAD+): BES08_04910, BES08_06425, BES08_06305, BES08_10690, BES08_12420, BES08_27320, BES08_18440.
